Pathway: Glycerophospholipid metabolism - Fimbriimonas ginsengisoli
KEGG pathway fgi00564
Organism: Fimbriimonas ginsengisoli (Prokaryotes > Bacteria > Armatimonadota > Fimbriimonas)
The steps and any description are KEGG's general ones. This genome's genes are matched to them by orthology.
Class: Metabolism > Lipid metabolism

Reactions
Phosphatidate => CDP-diacylglycerol. CTP + Phosphatidate <=> Diphosphate + CDP-diacylglycerol (R01799, EC 2.7.7.41). Catalysed by phosphatidate cytidylyltransferase: OP10G_1757.
1,2-Diacyl-sn-glycerol => Phosphatidate. ATP + 1,2-Diacyl-sn-glycerol <=> ADP + Phosphatidate (R02240, EC 2.7.1.107). Catalysed by diacylglycerol kinase (ATP): OP10G_0192.
sn-Glycero-3-phosphocholine => sn-Glycerol 3-phosphate + Choline. sn-Glycero-3-phosphocholine + H2O <=> Choline + sn-Glycerol 3-phosphate (R01030, EC 3.1.4.46). Catalysed by glycerophosphoryl diester phosphodiesterase: OP10G_2883.
sn-Glycerol 3-phosphate <=> Glycerone phosphate. sn-Glycerol 3-phosphate + NAD+ <=> Glycerone phosphate + NADH + H+ (R00842, EC 1.1.1.94). Catalysed by glycerol-3-phosphate dehydrogenase (NAD(P)+): OP10G_0011.
1-Acyl-sn-glycerol 3-phosphate => Phosphatidate. Phosphatidate + CoA <=> 1-Acyl-sn-glycerol 3-phosphate + Acyl-CoA (R02241, EC 2.3.1.51). Catalysed by 1-acyl-sn-glycerol-3-phosphate acyltransferase: OP10G_2192, OP10G_0919.
sn-Glycerol 3-phosphate <=> Glycerone phosphate. sn-Glycerol 3-phosphate + NADP+ <=> Glycerone phosphate + NADPH + H+ (R00844, EC 1.1.1.94). Catalysed by glycerol-3-phosphate dehydrogenase (NAD(P)+): OP10G_0011.
sn-Glycerol 3-phosphate => 1-Acyl-sn-glycerol 3-phosphate. Acyl phosphate + sn-Glycerol 3-phosphate <=> 1-Acyl-sn-glycerol 3-phosphate + Orthophosphate (R12241, EC 2.3.1.275). Catalysed by acyl phosphate:glycerol-3-phosphate acyltransferase: OP10G_3337.
Ethanolamine <=> Acetaldehyde. Ethanolamine <=> Acetaldehyde + Ammonia (R00749, EC 4.3.1.7). Catalysed by ethanolamine ammonia-lyase large subunit: OP10G_3795; ethanolamine ammonia-lyase small subunit: OP10G_3182.
sn-Glycero-3-phosphoethanolamine => Ethanolamine + sn-Glycerol 3-phosphate. sn-Glycero-3-phosphoethanolamine + H2O <=> Ethanolamine + sn-Glycerol 3-phosphate (R01470, EC 3.1.4.46). Catalysed by glycerophosphoryl diester phosphodiesterase: OP10G_2883.
